Organism: Brassica oleracea
Source: MapMan bin assignment (PLAZA 5.0)

Genes assigned to this bin (11):
BolC7t45836H, BolC8t48563H, BolC2t11279H, BolC5t34610H, BolC9t56037H, BolC5t31890H, BolC1t01873H, BolC3t14003H, BolC7t43959H, BolC9t57096H, BolC3t14036H

MapMan bin: Protein homeostasis > protein quality control > Hsp90 chaperone system > chaperone (Hsp90)
Identifier: 19.1.6.1
Parent bin: Protein homeostasis > protein quality control > Hsp90 chaperone system
